4-amino-4-deoxy-alpha-L-arabinose undecaprenyl phosphate biosynthesis in Xenorhabdus stockiae

Class: Glycolipid biosynthesis. Proteins placed by automatic annotation (unreviewed entries).

Sub-pathway: 4-amino-4-deoxy-alpha-L-arabinose undecaprenyl phosphate from UDP-4-deoxy-4-formamido-beta-L-arabinose and undecaprenyl phosphate
Step 1 of 2: undecaprenyl-phosphate 4-deoxy-4-formamido-L-arabinose transferase (EC 2.4.2.53). Genes: arnC (Xsto_00726, A0A2D0KUE1)
  UDP-4-deoxy-4-formamido-beta-L-arabinose + di-trans,octa-cis-undecaprenyl phosphate = 4-deoxy-4-formamido-alpha-L-arabinopyranosyl di-trans,octa-cis-undecaprenyl phosphate + UDP [RHEA:27722]
Step 2 of 2: 4-deoxy-4-formamido-L-arabinose-phosphoundecaprenol deformylase (EC 3.5.1.n3). Genes: arnD (Xsto_00724, A0A2D0KUG2)
  4-deoxy-4-formamido-alpha-L-arabinopyranosyl di-trans,octa-cis-undecaprenyl phosphate + H2O = 4-amino-4-deoxy-alpha-L-arabinopyranosyl di-trans,octa-cis-undecaprenyl phosphate + formate [RHEA:27734]
